NAD(+) biosynthesis in Hoeflea marina

Class: Cofactor biosynthesis. Proteins placed by automatic annotation (unreviewed entries).

Sub-pathway: iminoaspartate from L-aspartate (oxidase route)
Step 1 of 1: L-aspartate oxidase (EC 1.4.3.16). Genes: DFR52_10461 (A0A317PGI8)
  L-aspartate + O2 = iminosuccinate + H2O2 [RHEA:25876]

Sub-pathway: quinolinate from L-kynurenine
Step 2 of 3: kynureninase (EC 3.7.1.3). Genes: kynU (DFR52_101569, A0A317PWM7)
  3-hydroxy-L-kynurenine + H2O = 3-hydroxyanthranilate + L-alanine + H(+) [RHEA:25143]
  L-kynurenine + H2O = anthranilate + L-alanine + H(+) [RHEA:16813]

Sub-pathway: quinolinate from iminoaspartate
Step 1 of 1: quinolinate synthase (EC 2.5.1.72). Genes: nadA (DFR52_10462, A0A317PL54)
  iminosuccinate + dihydroxyacetone phosphate = quinolinate + phosphate + 2 H2O + H(+) [RHEA:25888]

Sub-pathway: nicotinate D-ribonucleotide from quinolinate
Step 1 of 1: nicotinate-nucleotide diphosphorylase (carboxylating) (EC 2.4.2.19). Genes: DFR52_10460 (A0A317PF11)
  nicotinate beta-D-ribonucleotide + CO2 + diphosphate = quinolinate + 5-phospho-alpha-D-ribose 1-diphosphate + 2 H(+) [RHEA:12733]

Sub-pathway: deamido-NAD(+) from nicotinate D-ribonucleotide
Step 1 of 1: nicotinate-nucleotide adenylyltransferase (EC 2.7.7.18). Genes: nadD (DFR52_105339, A0A317PG71)
  nicotinate beta-D-ribonucleotide + ATP + H(+) = deamido-NAD(+) + diphosphate [RHEA:22860]

Sub-pathway: NAD(+) from deamido-NAD(+) (L-Gln route)
Step 1 of 1: NAD(+) synthase (glutamine-hydrolyzing) (EC 6.3.5.1). Genes: nadE (DFR52_1011142, A0A317PUS9)
  deamido-NAD(+) + L-glutamine + ATP + H2O = L-glutamate + AMP + diphosphate + NAD(+) + H(+) [RHEA:24384]
